Regulon: Sopen04g034790 targets (part 1 of 3)
Species: Solanum pennellii
Database: PlantRegMap
Method: promoter scan with the factor's binding motif, no further support

Genes with the motif in their promoter (5521):
Sopen00g001490 Sopen00g001900 Sopen00g001990 Sopen00g002390 Sopen00g002400 Sopen00g002420 Sopen00g002530 Sopen00g002570 Sopen00g002700 Sopen00g003000 Sopen00g003270 Sopen00g003390 Sopen00g003400 Sopen00g004070 Sopen00g004080 Sopen00g004360 Sopen00g004600 Sopen00g004620 Sopen00g005270 Sopen00g005390 Sopen00g005490 Sopen00g005600 Sopen00g005630 Sopen00g005860 Sopen00g005940
Sopen00g006020 Sopen00g006190 Sopen00g006350 Sopen00g006430 Sopen00g006830 Sopen00g006840 Sopen00g007030 Sopen00g007260 Sopen00g007710 Sopen00g007720 Sopen00g007920 Sopen00g007980 Sopen00g007990 Sopen00g008080 Sopen00g008100 Sopen00g008370 Sopen00g008390 Sopen00g008430 Sopen00g008690 Sopen00g008920 Sopen00g009010 Sopen00g009130 Sopen00g009290 Sopen00g009370 Sopen00g009560
Sopen00g009650 Sopen00g009900 Sopen00g009950 Sopen00g009960 Sopen00g010090 Sopen00g010120 Sopen00g010190 Sopen00g010350 Sopen00g010430 Sopen00g010510 Sopen00g010880 Sopen00g010900 Sopen00g011190 Sopen00g011290 Sopen00g011350 Sopen00g011680 Sopen00g012350 Sopen00g012820 Sopen00g013050 Sopen00g013160 Sopen00g013190 Sopen00g013270 Sopen00g013400 Sopen00g013410 Sopen00g013580
Sopen00g013800 Sopen00g013830 Sopen00g013990 Sopen00g014030 Sopen00g014060 Sopen00g014070 Sopen00g014260 Sopen01g001010 Sopen01g001030 Sopen01g001040 Sopen01g001150 Sopen01g001170 Sopen01g001180 Sopen01g001250 Sopen01g001350 Sopen01g001560 Sopen01g001650 Sopen01g001690 Sopen01g001830 Sopen01g001850 Sopen01g001960 Sopen01g002090 Sopen01g002100 Sopen01g002120 Sopen01g002220
Sopen01g002230 Sopen01g002260 Sopen01g002320 Sopen01g002420 Sopen01g002650 Sopen01g002810 Sopen01g002880 Sopen01g002960 Sopen01g002990 Sopen01g003050 Sopen01g003130 Sopen01g003150 Sopen01g003190 Sopen01g003210 Sopen01g003310 Sopen01g003330 Sopen01g003340 Sopen01g003410 Sopen01g003420 Sopen01g003490 Sopen01g003540 Sopen01g003550 Sopen01g003680 Sopen01g003690 Sopen01g003890
Sopen01g004000 Sopen01g004100 Sopen01g004160 Sopen01g004180 Sopen01g004320 Sopen01g004410 Sopen01g004480 Sopen01g004560 Sopen01g004640 Sopen01g004670 Sopen01g004720 Sopen01g004770 Sopen01g004810 Sopen01g005040 Sopen01g005060 Sopen01g005080 Sopen01g005360 Sopen01g005370 Sopen01g005380 Sopen01g005460 Sopen01g005470 Sopen01g005610 Sopen01g005770 Sopen01g005780 Sopen01g005830
Sopen01g005960 Sopen01g005980 Sopen01g005990 Sopen01g006120 Sopen01g006140 Sopen01g006210 Sopen01g006410 Sopen01g006570 Sopen01g006690 Sopen01g006770 Sopen01g006810 Sopen01g006820 Sopen01g006870 Sopen01g006950 Sopen01g007100 Sopen01g007300 Sopen01g007310 Sopen01g007370 Sopen01g007390 Sopen01g007440 Sopen01g007610 Sopen01g007620 Sopen01g007640 Sopen01g007690 Sopen01g007780
Sopen01g007790 Sopen01g007990 Sopen01g008110 Sopen01g008170 Sopen01g008490 Sopen01g008770 Sopen01g008780 Sopen01g008930 Sopen01g008940 Sopen01g009030 Sopen01g009090 Sopen01g009140 Sopen01g009180 Sopen01g009190 Sopen01g009230 Sopen01g009460 Sopen01g009490 Sopen01g009550 Sopen01g009650 Sopen01g009660 Sopen01g009680 Sopen01g009820 Sopen01g010010 Sopen01g010050 Sopen01g010160
Sopen01g010330 Sopen01g010360 Sopen01g010470 Sopen01g010590 Sopen01g010690 Sopen01g010860 Sopen01g011020 Sopen01g011100 Sopen01g011290 Sopen01g011340 Sopen01g011470 Sopen01g011630 Sopen01g011950 Sopen01g011960 Sopen01g012000 Sopen01g012030 Sopen01g012150 Sopen01g012160 Sopen01g012210 Sopen01g012690 Sopen01g012930 Sopen01g013050 Sopen01g013220 Sopen01g013260 Sopen01g013520
Sopen01g013640 Sopen01g013760 Sopen01g013860 Sopen01g013900 Sopen01g013940 Sopen01g013970 Sopen01g014010 Sopen01g014050 Sopen01g014260 Sopen01g014310 Sopen01g014710 Sopen01g014890 Sopen01g014970 Sopen01g015060 Sopen01g015070 Sopen01g015200 Sopen01g015240 Sopen01g015300 Sopen01g015370 Sopen01g015400 Sopen01g015410 Sopen01g015440 Sopen01g015520 Sopen01g015540 Sopen01g015550
Sopen01g015750 Sopen01g015850 Sopen01g015930 Sopen01g016050 Sopen01g016070 Sopen01g016150 Sopen01g016170 Sopen01g016180 Sopen01g016310 Sopen01g016330 Sopen01g016420 Sopen01g016490 Sopen01g016520 Sopen01g016600 Sopen01g016800 Sopen01g016830 Sopen01g016960 Sopen01g017150 Sopen01g017160 Sopen01g017180 Sopen01g017190 Sopen01g017270 Sopen01g017380 Sopen01g017460 Sopen01g017590
Sopen01g017600 Sopen01g017700 Sopen01g017750 Sopen01g017860 Sopen01g018050 Sopen01g018350 Sopen01g018440 Sopen01g018530 Sopen01g018710 Sopen01g018740 Sopen01g018810 Sopen01g019010 Sopen01g019090 Sopen01g019140 Sopen01g019320 Sopen01g019420 Sopen01g019480 Sopen01g019520 Sopen01g019770 Sopen01g019790 Sopen01g019900 Sopen01g020010 Sopen01g020140 Sopen01g020250 Sopen01g020350
Sopen01g020360 Sopen01g020370 Sopen01g020390 Sopen01g020450 Sopen01g020560 Sopen01g020610 Sopen01g020730 Sopen01g020740 Sopen01g020810 Sopen01g021050 Sopen01g021110 Sopen01g021210 Sopen01g021230 Sopen01g021280 Sopen01g021340 Sopen01g021350 Sopen01g021430 Sopen01g021460 Sopen01g021470 Sopen01g021560 Sopen01g021730 Sopen01g022060 Sopen01g022240 Sopen01g022270 Sopen01g022500
Sopen01g022510 Sopen01g022590 Sopen01g022670 Sopen01g022740 Sopen01g022820 Sopen01g023030 Sopen01g023160 Sopen01g023180 Sopen01g023280 Sopen01g023310 Sopen01g023360 Sopen01g023500 Sopen01g023590 Sopen01g023640 Sopen01g023670 Sopen01g023910 Sopen01g024070 Sopen01g024080 Sopen01g024140 Sopen01g024170 Sopen01g024250 Sopen01g024840 Sopen01g024890 Sopen01g024930 Sopen01g025250
Sopen01g025970 Sopen01g026120 Sopen01g026210 Sopen01g026220 Sopen01g026400 Sopen01g026410 Sopen01g026470 Sopen01g026550 Sopen01g026610 Sopen01g026800 Sopen01g026830 Sopen01g026870 Sopen01g026880 Sopen01g026890 Sopen01g026900 Sopen01g026960 Sopen01g027040 Sopen01g027060 Sopen01g027090 Sopen01g027180 Sopen01g027360 Sopen01g027720 Sopen01g027810 Sopen01g027860 Sopen01g027870
Sopen01g027890 Sopen01g027970 Sopen01g028010 Sopen01g028030 Sopen01g028060 Sopen01g028070 Sopen01g028120 Sopen01g028190 Sopen01g028210 Sopen01g028240 Sopen01g028290 Sopen01g028430 Sopen01g028440 Sopen01g028480 Sopen01g028500 Sopen01g028550 Sopen01g028560 Sopen01g028750 Sopen01g028890 Sopen01g028950 Sopen01g028980 Sopen01g029140 Sopen01g029160 Sopen01g029220 Sopen01g029320
Sopen01g029400 Sopen01g029450 Sopen01g029550 Sopen01g029560 Sopen01g029570 Sopen01g029670 Sopen01g029720 Sopen01g029850 Sopen01g029860 Sopen01g030010 Sopen01g030110 Sopen01g030120 Sopen01g030130 Sopen01g030210 Sopen01g030240 Sopen01g030250 Sopen01g030290 Sopen01g030330 Sopen01g030390 Sopen01g030410 Sopen01g030440 Sopen01g030520 Sopen01g030630 Sopen01g030660 Sopen01g030790
Sopen01g030860 Sopen01g030920 Sopen01g031250 Sopen01g031280 Sopen01g031440 Sopen01g031510 Sopen01g031570 Sopen01g031630 Sopen01g031710 Sopen01g031760 Sopen01g031850 Sopen01g031870 Sopen01g031910 Sopen01g032020 Sopen01g032060 Sopen01g032190 Sopen01g032240 Sopen01g032280 Sopen01g032340 Sopen01g032350 Sopen01g032390 Sopen01g032410 Sopen01g032420 Sopen01g032470 Sopen01g032500
Sopen01g032640 Sopen01g032650 Sopen01g032920 Sopen01g032950 Sopen01g033000 Sopen01g033030 Sopen01g033040 Sopen01g033050 Sopen01g033110 Sopen01g033180 Sopen01g033190 Sopen01g033270 Sopen01g033330 Sopen01g033360 Sopen01g033480 Sopen01g033920 Sopen01g033930 Sopen01g033950 Sopen01g034140 Sopen01g034190 Sopen01g034200 Sopen01g034230 Sopen01g034270 Sopen01g034290 Sopen01g034370
Sopen01g034420 Sopen01g034430 Sopen01g034460 Sopen01g034530 Sopen01g034550 Sopen01g034600 Sopen01g034610 Sopen01g034650 Sopen01g034720 Sopen01g034790 Sopen01g034800 Sopen01g034890 Sopen01g035070 Sopen01g035080 Sopen01g035150 Sopen01g035220 Sopen01g035350 Sopen01g035390 Sopen01g035520 Sopen01g035530 Sopen01g035540 Sopen01g035640 Sopen01g035690 Sopen01g035780 Sopen01g035880
Sopen01g035940 Sopen01g035960 Sopen01g035980 Sopen01g036110 Sopen01g036230 Sopen01g036330 Sopen01g036340 Sopen01g036410 Sopen01g036420 Sopen01g036460 Sopen01g036510 Sopen01g036560 Sopen01g036670 Sopen01g036680 Sopen01g036730 Sopen01g036780 Sopen01g036950 Sopen01g037060 Sopen01g037140 Sopen01g037230 Sopen01g037240 Sopen01g037360 Sopen01g037390 Sopen01g037400 Sopen01g037420
Sopen01g037470 Sopen01g037570 Sopen01g037600 Sopen01g037730 Sopen01g037750 Sopen01g037760 Sopen01g037780 Sopen01g037830 Sopen01g037850 Sopen01g038060 Sopen01g038190 Sopen01g038200 Sopen01g038270 Sopen01g038430 Sopen01g038580 Sopen01g038590 Sopen01g038650 Sopen01g038690 Sopen01g038720 Sopen01g038830 Sopen01g038890 Sopen01g039110 Sopen01g039130 Sopen01g039160 Sopen01g039210
Sopen01g039230 Sopen01g039250 Sopen01g039330 Sopen01g039340 Sopen01g039440 Sopen01g039480 Sopen01g039590 Sopen01g039640 Sopen01g039760 Sopen01g039810 Sopen01g039930 Sopen01g040060 Sopen01g040090 Sopen01g040200 Sopen01g040210 Sopen01g040220 Sopen01g040230 Sopen01g040360 Sopen01g040420 Sopen01g040490 Sopen01g040540 Sopen01g040570 Sopen01g040710 Sopen01g040800 Sopen01g040820
Sopen01g041060 Sopen01g041160 Sopen01g041170 Sopen01g041220 Sopen01g041370 Sopen01g041390 Sopen01g041540 Sopen01g041570 Sopen01g041730 Sopen01g041740 Sopen01g041780 Sopen01g041800 Sopen01g041870 Sopen01g041900 Sopen01g041940 Sopen01g041990 Sopen01g042110 Sopen01g042160 Sopen01g042300 Sopen01g042430 Sopen01g042540 Sopen01g042550 Sopen01g042650 Sopen01g042760 Sopen01g042770
Sopen01g042830 Sopen01g042910 Sopen01g042920 Sopen01g043020 Sopen01g043290 Sopen01g043310 Sopen01g043330 Sopen01g043340 Sopen01g043380 Sopen01g043390 Sopen01g043400 Sopen01g043410 Sopen01g043420 Sopen01g043490 Sopen01g043550 Sopen01g043580 Sopen01g043590 Sopen01g043630 Sopen01g043680 Sopen01g043730 Sopen01g043790 Sopen01g043810 Sopen01g043860 Sopen01g043900 Sopen01g043960
Sopen01g044040 Sopen01g044220 Sopen01g044240 Sopen01g044310 Sopen01g044460 Sopen01g044540 Sopen01g044550 Sopen01g044560 Sopen01g044590 Sopen01g044660 Sopen01g044760 Sopen01g044790 Sopen01g044800 Sopen01g044810 Sopen01g044900 Sopen01g044910 Sopen01g044930 Sopen01g044940 Sopen01g044950 Sopen01g044980 Sopen01g044990 Sopen01g045010 Sopen01g045170 Sopen01g045390 Sopen01g045430
Sopen01g045470 Sopen01g045490 Sopen01g045530 Sopen01g045610 Sopen01g045620 Sopen01g045720 Sopen01g045750 Sopen01g045760 Sopen01g045860 Sopen01g045880 Sopen01g045960 Sopen01g045970 Sopen01g046110 Sopen01g046190 Sopen01g046240 Sopen01g046290 Sopen01g046390 Sopen01g046670 Sopen01g046680 Sopen01g046880 Sopen01g047050 Sopen01g047070 Sopen01g047200 Sopen01g047220 Sopen01g047230
Sopen01g047270 Sopen01g047450 Sopen01g047480 Sopen01g047490 Sopen01g047580 Sopen01g047650 Sopen01g047660 Sopen01g048050 Sopen01g048070 Sopen01g048240 Sopen01g048300 Sopen01g048310 Sopen01g048420 Sopen01g048460 Sopen01g048550 Sopen01g048660 Sopen01g049060 Sopen01g049070 Sopen01g049080 Sopen01g049110 Sopen01g049160 Sopen01g049190 Sopen01g049220 Sopen01g049420 Sopen01g049430
Sopen01g049480 Sopen01g049580 Sopen01g049590 Sopen01g049650 Sopen01g049770 Sopen01g050000 Sopen01g050040 Sopen01g050060 Sopen01g050100 Sopen01g050370 Sopen01g050490 Sopen01g050710 Sopen01g050790 Sopen01g050860 Sopen01g050960 Sopen01g051540 Sopen01g051550 Sopen01g051750 Sopen01g051780 Sopen01g051790 Sopen01g051800 Sopen01g051840 Sopen01g051880 Sopen01g052060 Sopen01g052070
Sopen01g052170 Sopen01g052320 Sopen01g052370 Sopen01g052390 Sopen01g052420 Sopen01g052440 Sopen01g052460 Sopen01g052560 Sopen01g052610 Sopen01g052660 Sopen01g052930 Sopen01g053210 Sopen01g053310 Sopen01g053380 Sopen01g053390 Sopen01g053460 Sopen01g053470 Sopen01g053590 Sopen01g053610 Sopen01g053680 Sopen01g053740 Sopen01g053750 Sopen01g053940 Sopen01g053960 Sopen01g053970
Sopen01g053980 Sopen01g054020 Sopen01g054050 Sopen01g054080 Sopen01g054130 Sopen01g054140 Sopen01g054200 Sopen01g054210 Sopen01g054280 Sopen01g054290 Sopen01g054320 Sopen01g054340 Sopen01g054370 Sopen02g001100 Sopen02g001110 Sopen02g001120 Sopen02g001390 Sopen02g001530 Sopen02g001570 Sopen02g001580 Sopen02g001690 Sopen02g001700 Sopen02g001780 Sopen02g001800 Sopen02g001950
Sopen02g001970 Sopen02g002290 Sopen02g002330 Sopen02g002340 Sopen02g002360 Sopen02g002920 Sopen02g002960 Sopen02g002970 Sopen02g002980 Sopen02g003120 Sopen02g003460 Sopen02g003500 Sopen02g003580 Sopen02g003620 Sopen02g003630 Sopen02g003680 Sopen02g003700 Sopen02g003810 Sopen02g003930 Sopen02g004070 Sopen02g004110 Sopen02g004240 Sopen02g004340 Sopen02g004370 Sopen02g004400
Sopen02g004480 Sopen02g004690 Sopen02g004830 Sopen02g004920 Sopen02g005280 Sopen02g005300 Sopen02g005370 Sopen02g005470 Sopen02g005660 Sopen02g005720 Sopen02g005780 Sopen02g005800 Sopen02g005810 Sopen02g005870 Sopen02g005930 Sopen02g005970 Sopen02g006100 Sopen02g006110 Sopen02g006170 Sopen02g006240 Sopen02g006270 Sopen02g006300 Sopen02g006340 Sopen02g006470 Sopen02g006640
Sopen02g006710 Sopen02g006750 Sopen02g006760 Sopen02g006840 Sopen02g006850 Sopen02g007140 Sopen02g007720 Sopen02g007750 Sopen02g007920 Sopen02g008060 Sopen02g008580 Sopen02g008670 Sopen02g008680 Sopen02g008840 Sopen02g008900 Sopen02g009040 Sopen02g009210 Sopen02g009350 Sopen02g009410 Sopen02g009430 Sopen02g009530 Sopen02g009730 Sopen02g009780 Sopen02g009820 Sopen02g010070
Sopen02g010160 Sopen02g010200 Sopen02g010210 Sopen02g010230 Sopen02g010280 Sopen02g010290 Sopen02g010520 Sopen02g010570 Sopen02g010630 Sopen02g010640 Sopen02g010680 Sopen02g010750 Sopen02g010760 Sopen02g010880 Sopen02g010990 Sopen02g011010 Sopen02g011020 Sopen02g011150 Sopen02g011230 Sopen02g011260 Sopen02g011290 Sopen02g011310 Sopen02g011350 Sopen02g011410 Sopen02g011510
Sopen02g011610 Sopen02g011640 Sopen02g011810 Sopen02g011820 Sopen02g011830 Sopen02g011900 Sopen02g011910 Sopen02g011920 Sopen02g012100 Sopen02g012300 Sopen02g012340 Sopen02g012420 Sopen02g012470 Sopen02g012650 Sopen02g012830 Sopen02g012850 Sopen02g012920 Sopen02g012940 Sopen02g013020 Sopen02g013080 Sopen02g013090 Sopen02g013160 Sopen02g013190 Sopen02g013360 Sopen02g013400
Sopen02g013470 Sopen02g013540 Sopen02g013580 Sopen02g013590 Sopen02g013710 Sopen02g013850 Sopen02g013980 Sopen02g013990 Sopen02g014010 Sopen02g014170 Sopen02g014180 Sopen02g014240 Sopen02g014340 Sopen02g014370 Sopen02g014390 Sopen02g014400 Sopen02g014740 Sopen02g014750 Sopen02g014840 Sopen02g014900 Sopen02g015090 Sopen02g015110 Sopen02g015240 Sopen02g015300 Sopen02g015530
Sopen02g015570 Sopen02g015620 Sopen02g015630 Sopen02g015640 Sopen02g015690 Sopen02g015720 Sopen02g015750 Sopen02g015760 Sopen02g015810 Sopen02g015820 Sopen02g015880 Sopen02g015990 Sopen02g016100 Sopen02g016110 Sopen02g016250 Sopen02g016310 Sopen02g016350 Sopen02g016380 Sopen02g016400 Sopen02g016470 Sopen02g016480 Sopen02g016490 Sopen02g016520 Sopen02g016560 Sopen02g016790
Sopen02g016840 Sopen02g016850 Sopen02g016880 Sopen02g016910 Sopen02g016930 Sopen02g017020 Sopen02g017280 Sopen02g017380 Sopen02g017470 Sopen02g017530 Sopen02g017630 Sopen02g017670 Sopen02g017690 Sopen02g017730 Sopen02g017750 Sopen02g017780 Sopen02g017790 Sopen02g017870 Sopen02g017880 Sopen02g017900 Sopen02g017950 Sopen02g018010 Sopen02g018040 Sopen02g018280 Sopen02g018310
Sopen02g018420 Sopen02g018500 Sopen02g018540 Sopen02g018610 Sopen02g018730 Sopen02g018860 Sopen02g018920 Sopen02g018930 Sopen02g018980 Sopen02g019160 Sopen02g019200 Sopen02g019270 Sopen02g019280 Sopen02g019300 Sopen02g019320 Sopen02g019350 Sopen02g019540 Sopen02g019570 Sopen02g019650 Sopen02g019720 Sopen02g019810 Sopen02g019840 Sopen02g019850 Sopen02g019880 Sopen02g019890
Sopen02g019940 Sopen02g020020 Sopen02g020050 Sopen02g020060 Sopen02g020110 Sopen02g020220 Sopen02g020310 Sopen02g020540 Sopen02g020570 Sopen02g020650 Sopen02g020790 Sopen02g020910 Sopen02g021010 Sopen02g021050 Sopen02g021090 Sopen02g021100 Sopen02g021110 Sopen02g021130 Sopen02g021290 Sopen02g021330 Sopen02g021360 Sopen02g021450 Sopen02g021470 Sopen02g021490 Sopen02g021590
Sopen02g021690 Sopen02g021740 Sopen02g021750 Sopen02g021830 Sopen02g021860 Sopen02g021990 Sopen02g022080 Sopen02g022090 Sopen02g022290 Sopen02g022350 Sopen02g022360 Sopen02g022460 Sopen02g022560 Sopen02g022640 Sopen02g022700 Sopen02g022820 Sopen02g022830 Sopen02g022860 Sopen02g022950 Sopen02g023010 Sopen02g023070 Sopen02g023120 Sopen02g023140 Sopen02g023210 Sopen02g023220
Sopen02g023280 Sopen02g023310 Sopen02g023330 Sopen02g023340 Sopen02g023350 Sopen02g023390 Sopen02g023400 Sopen02g023410 Sopen02g023470 Sopen02g023500 Sopen02g023520 Sopen02g023660 Sopen02g023670 Sopen02g023830 Sopen02g023870 Sopen02g023940 Sopen02g024030 Sopen02g024160 Sopen02g024300 Sopen02g024790 Sopen02g024810 Sopen02g024880 Sopen02g024950 Sopen02g024970 Sopen02g024980
Sopen02g025120 Sopen02g025130 Sopen02g025240 Sopen02g025260 Sopen02g025320 Sopen02g025340 Sopen02g025350 Sopen02g025380 Sopen02g025390 Sopen02g025400 Sopen02g025590 Sopen02g025660 Sopen02g025740 Sopen02g025760 Sopen02g025850 Sopen02g025890 Sopen02g025940 Sopen02g025950 Sopen02g026010 Sopen02g026020 Sopen02g026030 Sopen02g026120 Sopen02g026220 Sopen02g026360 Sopen02g026430
Sopen02g026460 Sopen02g026640 Sopen02g026660 Sopen02g026670 Sopen02g026740 Sopen02g026760 Sopen02g026800 Sopen02g026810 Sopen02g026900 Sopen02g026920 Sopen02g027020 Sopen02g027070 Sopen02g027150 Sopen02g027160 Sopen02g027220 Sopen02g027250 Sopen02g027320 Sopen02g027410 Sopen02g027640 Sopen02g027650 Sopen02g027890 Sopen02g027900 Sopen02g027910 Sopen02g028090 Sopen02g028140
Sopen02g028240 Sopen02g028260 Sopen02g028290 Sopen02g028320 Sopen02g028390 Sopen02g028430 Sopen02g028470 Sopen02g028690 Sopen02g028730 Sopen02g028760 Sopen02g028820 Sopen02g028830 Sopen02g028940 Sopen02g029060 Sopen02g029070 Sopen02g029180 Sopen02g029350 Sopen02g029390 Sopen02g029590 Sopen02g029630 Sopen02g029700 Sopen02g029850 Sopen02g029860 Sopen02g029870 Sopen02g029880
Sopen02g029890 Sopen02g029940 Sopen02g030000 Sopen02g030010 Sopen02g030050 Sopen02g030070 Sopen02g030110 Sopen02g030160 Sopen02g030210 Sopen02g030250 Sopen02g030590 Sopen02g030610 Sopen02g030710 Sopen02g030720 Sopen02g030770 Sopen02g030780 Sopen02g030790 Sopen02g031000 Sopen02g031200 Sopen02g031490 Sopen02g031500 Sopen02g031800 Sopen02g031880 Sopen02g031890 Sopen02g032070
Sopen02g032090 Sopen02g032170 Sopen02g032310 Sopen02g032590 Sopen02g032600 Sopen02g032680 Sopen02g032700 Sopen02g032820 Sopen02g032880 Sopen02g032890 Sopen02g032940 Sopen02g033040 Sopen02g033150 Sopen02g033170 Sopen02g033260 Sopen02g033400 Sopen02g033410 Sopen02g033440 Sopen02g033540 Sopen02g033560 Sopen02g033590 Sopen02g033800 Sopen02g033990 Sopen02g034080 Sopen02g034200
Sopen02g034220 Sopen02g034290 Sopen02g034340 Sopen02g034470 Sopen02g034630 Sopen02g034680 Sopen02g034740 Sopen02g034850 Sopen02g034880 Sopen02g034910 Sopen02g035000 Sopen02g035010 Sopen02g035090 Sopen02g035110 Sopen02g035170 Sopen02g035230 Sopen02g035350 Sopen02g035370 Sopen02g035470 Sopen02g035550 Sopen02g035560 Sopen02g035690 Sopen02g035710 Sopen02g035800 Sopen02g035810
Sopen02g035880 Sopen02g036090 Sopen02g036140 Sopen02g036300 Sopen02g036400 Sopen02g036550 Sopen02g036620 Sopen02g036640 Sopen02g036730 Sopen02g036990 Sopen02g037070 Sopen02g037120 Sopen02g037140 Sopen02g037210 Sopen02g037300 Sopen02g037350 Sopen02g037460 Sopen02g037480 Sopen02g037510 Sopen02g037540 Sopen02g037550 Sopen02g037640 Sopen02g037670 Sopen02g037720 Sopen02g037800
Sopen02g037890 Sopen02g037970 Sopen02g038090 Sopen02g038100 Sopen02g038110 Sopen02g038220 Sopen02g038230 Sopen02g038240 Sopen02g038300 Sopen02g038350 Sopen02g038400 Sopen02g038480 Sopen02g038740 Sopen02g038770 Sopen02g038790 Sopen02g038810 Sopen02g038830 Sopen02g038870 Sopen02g038880 Sopen02g038980 Sopen02g038990 Sopen02g039030 Sopen02g039040 Sopen02g039050 Sopen02g039080
Sopen02g039190 Sopen02g039220 Sopen03g001020 Sopen03g001070 Sopen03g001160 Sopen03g001270 Sopen03g001430 Sopen03g001440 Sopen03g001600 Sopen03g001760 Sopen03g001770 Sopen03g001830 Sopen03g001840 Sopen03g001980 Sopen03g002000 Sopen03g002050 Sopen03g002160 Sopen03g002280 Sopen03g002340 Sopen03g002400 Sopen03g002460 Sopen03g002530 Sopen03g002540 Sopen03g002550 Sopen03g002870
Sopen03g002880 Sopen03g002910 Sopen03g002960 Sopen03g003040 Sopen03g003110 Sopen03g003120 Sopen03g003160 Sopen03g003210 Sopen03g003220 Sopen03g003240 Sopen03g003370 Sopen03g003400 Sopen03g003410 Sopen03g003460 Sopen03g003470 Sopen03g003640 Sopen03g003680 Sopen03g003740 Sopen03g003830 Sopen03g003940 Sopen03g004110 Sopen03g004130 Sopen03g004200 Sopen03g004250 Sopen03g004310
Sopen03g004390 Sopen03g004540 Sopen03g004560 Sopen03g004580 Sopen03g004600 Sopen03g004660 Sopen03g004680 Sopen03g004690 Sopen03g004750 Sopen03g004830 Sopen03g004980 Sopen03g004990 Sopen03g005050 Sopen03g005060 Sopen03g005090 Sopen03g005130 Sopen03g005140 Sopen03g005150 Sopen03g005170 Sopen03g005380 Sopen03g005620 Sopen03g005720 Sopen03g005780 Sopen03g005810 Sopen03g005920
Sopen03g006190 Sopen03g006250 Sopen03g006350 Sopen03g006430 Sopen03g006450 Sopen03g006460 Sopen03g006470 Sopen03g006610 Sopen03g006700 Sopen03g006850 Sopen03g006890 Sopen03g006900 Sopen03g006920 Sopen03g007010 Sopen03g007020 Sopen03g007070 Sopen03g007080 Sopen03g007090 Sopen03g007110 Sopen03g007220 Sopen03g007280 Sopen03g007310 Sopen03g007520 Sopen03g007530 Sopen03g007560
Sopen03g007680 Sopen03g007790 Sopen03g007800 Sopen03g007810 Sopen03g008180 Sopen03g008220 Sopen03g008370 Sopen03g008460 Sopen03g008520 Sopen03g008530 Sopen03g008540 Sopen03g008660 Sopen03g008760 Sopen03g008810 Sopen03g008930 Sopen03g009120 Sopen03g009130 Sopen03g009300 Sopen03g009610 Sopen03g009700 Sopen03g009720 Sopen03g009760 Sopen03g009770 Sopen03g009910 Sopen03g009930
Sopen03g009940 Sopen03g010150 Sopen03g010180 Sopen03g010240 Sopen03g010310 Sopen03g010380 Sopen03g010400 Sopen03g010440 Sopen03g010560 Sopen03g010590 Sopen03g010690 Sopen03g010700 Sopen03g010770 Sopen03g010850 Sopen03g011060 Sopen03g011120 Sopen03g011290 Sopen03g011330 Sopen03g011360 Sopen03g011380 Sopen03g011400 Sopen03g011410 Sopen03g011460 Sopen03g011610 Sopen03g011650
Sopen03g011760 Sopen03g011770 Sopen03g011870 Sopen03g011940 Sopen03g011950 Sopen03g012080 Sopen03g012200 Sopen03g012260 Sopen03g012340 Sopen03g012490 Sopen03g012730 Sopen03g012740 Sopen03g012910 Sopen03g013060 Sopen03g013070 Sopen03g013080 Sopen03g013150 Sopen03g013170 Sopen03g013190 Sopen03g013350 Sopen03g013370 Sopen03g013600 Sopen03g013640 Sopen03g013660 Sopen03g013830
Sopen03g013930 Sopen03g014230 Sopen03g014400 Sopen03g014430 Sopen03g014540 Sopen03g014580 Sopen03g014640 Sopen03g014900 Sopen03g014920 Sopen03g015010 Sopen03g015070 Sopen03g015170 Sopen03g015310 Sopen03g015470 Sopen03g015480 Sopen03g015510 Sopen03g015860 Sopen03g015890 Sopen03g016090 Sopen03g016100 Sopen03g016180 Sopen03g016230 Sopen03g016280 Sopen03g016370 Sopen03g016390
Sopen03g016470 Sopen03g016500 Sopen03g016610 Sopen03g016750 Sopen03g016810 Sopen03g017030 Sopen03g017040 Sopen03g017190 Sopen03g017200 Sopen03g017380 Sopen03g017390 Sopen03g017530 Sopen03g017630 Sopen03g017660 Sopen03g017810 Sopen03g017910 Sopen03g017920 Sopen03g017940 Sopen03g017980 Sopen03g018000 Sopen03g018090 Sopen03g018240 Sopen03g018320 Sopen03g018400 Sopen03g018470
Sopen03g018490 Sopen03g018510 Sopen03g018630 Sopen03g018800 Sopen03g019150 Sopen03g019320 Sopen03g019610 Sopen03g019790 Sopen03g019830 Sopen03g019870 Sopen03g019910 Sopen03g020110 Sopen03g020170 Sopen03g020290 Sopen03g020320 Sopen03g020400 Sopen03g020520 Sopen03g020930 Sopen03g020970 Sopen03g021040 Sopen03g021210 Sopen03g021220 Sopen03g021350 Sopen03g021400 Sopen03g021410
Sopen03g021520 Sopen03g021540 Sopen03g021700 Sopen03g021760 Sopen03g021810 Sopen03g021830 Sopen03g021930 Sopen03g022030 Sopen03g022120 Sopen03g022150 Sopen03g022170 Sopen03g022220 Sopen03g022240 Sopen03g022290 Sopen03g022350 Sopen03g022440 Sopen03g022450 Sopen03g022620 Sopen03g022630 Sopen03g022700 Sopen03g022710 Sopen03g022750 Sopen03g022800 Sopen03g022840 Sopen03g022850
Sopen03g022870 Sopen03g022910 Sopen03g023130 Sopen03g023170 Sopen03g023180 Sopen03g023360 Sopen03g023440 Sopen03g023460 Sopen03g023480 Sopen03g023540 Sopen03g023580 Sopen03g023600 Sopen03g023680 Sopen03g023820 Sopen03g024070 Sopen03g024120 Sopen03g024130 Sopen03g024150 Sopen03g024160 Sopen03g024180 Sopen03g024290 Sopen03g024310 Sopen03g024340 Sopen03g024460 Sopen03g024490
Sopen03g024800 Sopen03g024810 Sopen03g024880 Sopen03g025160 Sopen03g025180 Sopen03g025190 Sopen03g025230 Sopen03g025250 Sopen03g025260 Sopen03g025270 Sopen03g025420 Sopen03g025430 Sopen03g025460 Sopen03g025540 Sopen03g025550 Sopen03g025610 Sopen03g025660 Sopen03g025700 Sopen03g025730 Sopen03g025750 Sopen03g025840 Sopen03g025910 Sopen03g025940 Sopen03g026010 Sopen03g026120
Sopen03g026150 Sopen03g026190 Sopen03g026210 Sopen03g026980 Sopen03g026990 Sopen03g027070 Sopen03g027110 Sopen03g027130 Sopen03g027180 Sopen03g027310 Sopen03g027420 Sopen03g027620 Sopen03g027640 Sopen03g027760 Sopen03g027810 Sopen03g027830 Sopen03g027950 Sopen03g027970 Sopen03g027990 Sopen03g028000 Sopen03g028080 Sopen03g028090 Sopen03g028120 Sopen03g028190 Sopen03g028220
Sopen03g028290 Sopen03g028460 Sopen03g028480 Sopen03g028560 Sopen03g028730 Sopen03g028760 Sopen03g028770 Sopen03g029140 Sopen03g029200 Sopen03g029300 Sopen03g029510 Sopen03g029530 Sopen03g029590 Sopen03g029600 Sopen03g029660 Sopen03g029670 Sopen03g029780 Sopen03g029900 Sopen03g030020 Sopen03g030090 Sopen03g030240 Sopen03g030360 Sopen03g030390 Sopen03g030410 Sopen03g030480
Sopen03g030500 Sopen03g030510 Sopen03g030520 Sopen03g030640 Sopen03g030650 Sopen03g030710 Sopen03g031160 Sopen03g031190 Sopen03g031220 Sopen03g031370 Sopen03g031390 Sopen03g031480 Sopen03g031710 Sopen03g031720 Sopen03g031740 Sopen03g031810 Sopen03g031900 Sopen03g031940 Sopen03g031980 Sopen03g032000 Sopen03g032050 Sopen03g032080 Sopen03g032100 Sopen03g032150 Sopen03g032420
Sopen03g032440 Sopen03g032460 Sopen03g032500 Sopen03g032550 Sopen03g032600 Sopen03g032660 Sopen03g032720 Sopen03g032730 Sopen03g032750 Sopen03g032840 Sopen03g032910 Sopen03g033030 Sopen03g033110 Sopen03g033210 Sopen03g033260 Sopen03g033390 Sopen03g033420 Sopen03g033450 Sopen03g033470 Sopen03g033480 Sopen03g033500 Sopen03g033510 Sopen03g033660 Sopen03g033710 Sopen03g033810
Sopen03g033920 Sopen03g034020 Sopen03g034100 Sopen03g034120 Sopen03g034180 Sopen03g034260 Sopen03g034290 Sopen03g034320 Sopen03g034400 Sopen03g034480 Sopen03g034660 Sopen03g034860 Sopen03g035000 Sopen03g035080 Sopen03g035250 Sopen03g035300 Sopen03g035310 Sopen03g035320 Sopen03g035330 Sopen03g035490 Sopen03g035640 Sopen03g035660 Sopen03g035730 Sopen03g035740 Sopen03g035780
Sopen03g035810 Sopen03g035830 Sopen03g035870 Sopen03g035880 Sopen03g035930 Sopen03g035950 Sopen03g036210 Sopen03g036220 Sopen03g036250 Sopen03g036410 Sopen03g036560 Sopen03g036570 Sopen03g036580 Sopen03g036610 Sopen03g036620 Sopen03g036630 Sopen03g036670 Sopen03g036690 Sopen03g036700 Sopen03g036730 Sopen03g036990 Sopen03g037090 Sopen03g037130 Sopen03g037160 Sopen03g037240
Sopen03g037260 Sopen03g037310 Sopen03g037330 Sopen03g037400 Sopen03g037480 Sopen03g037490 Sopen03g037710 Sopen03g037740 Sopen03g037790 Sopen03g037820 Sopen03g037940 Sopen03g038010 Sopen03g038030 Sopen03g038100 Sopen03g038130 Sopen03g038200 Sopen03g038230 Sopen03g038360 Sopen03g038530 Sopen03g038560 Sopen03g038630 Sopen03g038680 Sopen03g038770 Sopen03g038850 Sopen03g038870
Sopen03g038930 Sopen03g039180 Sopen03g039200 Sopen03g039210 Sopen03g039220 Sopen03g039310 Sopen03g039400 Sopen03g039550 Sopen03g039720 Sopen03g039740 Sopen03g039770 Sopen03g039820 Sopen03g039990 Sopen03g040120 Sopen03g040130 Sopen03g040220 Sopen03g040260 Sopen03g040290 Sopen03g040380 Sopen03g040420 Sopen03g040470 Sopen03g040600 Sopen03g040720 Sopen03g040790 Sopen03g040840
Sopen03g040950 Sopen03g041070 Sopen03g041100 Sopen03g041110 Sopen03g041200 Sopen03g041260 Sopen03g041390 Sopen03g041470 Sopen03g041540 Sopen03g041560 Sopen04g001030 Sopen04g001310 Sopen04g001420 Sopen04g001440 Sopen04g001520 Sopen04g001770 Sopen04g001860 Sopen04g001990 Sopen04g002010 Sopen04g002130 Sopen04g002180 Sopen04g002200 Sopen04g002210 Sopen04g002280 Sopen04g002330
Sopen04g002410 Sopen04g002430 Sopen04g002450 Sopen04g002500 Sopen04g002570 Sopen04g002630 Sopen04g002730 Sopen04g002820 Sopen04g002910 Sopen04g002990 Sopen04g003090 Sopen04g003210 Sopen04g003230 Sopen04g003260 Sopen04g003320 Sopen04g003330 Sopen04g003360 Sopen04g003390 Sopen04g003400 Sopen04g003560 Sopen04g003650 Sopen04g003710 Sopen04g003760 Sopen04g003780 Sopen04g003790
